Pathway: Phenylalanine, tyrosine and tryptophan biosynthesis - Flagellimonas ulvae
KEGG pathway fue00400
Organism: Flagellimonas ulvae (Prokaryotes > Bacteria > Bacteroidota > Flagellimonas)
The steps and any description are KEGG's general ones. This genome's genes are matched to them by orthology.
Only part of this genome's gene assignments is listed here.
Class: Metabolism > Amino acid metabolism

Reactions:
* 2-Dehydro-3-deoxy-D-arabino-heptonate 7-phosphate => 3-Dehydroquinate. 2-Dehydro-3-deoxy-D-arabino-heptonate 7-phosphate <=> 3-Dehydroquinate + Orthophosphate (R03083, EC 4.2.3.4). Catalysed by 3-dehydroquinate synthase: aroB (ACOKFD_02610).
* 3-Dehydroquinate <=> 3-Dehydroshikimate. 3-Dehydroquinate <=> 3-Dehydroshikimate + H2O (R03084, EC 4.2.1.10). Catalysed by 3-dehydroquinate dehydratase II: aroQ (ACOKFD_00305).
